Organism: Daphnia pulex. Proteins placed by automatic annotation (unreviewed entries).

Sub-pathway: D-ribose 5-phosphate from D-ribulose 5-phosphate (non-oxidative stage)
Step 1 of 1: ribose-5-phosphate isomerase (EC 5.3.1.6). Genes: DAPPUDRAFT_313516 (E9G3C7), EOG090X0ACL (A0A4Y7MQZ3)
  aldehydo-D-ribose 5-phosphate = D-ribulose 5-phosphate [RHEA:14657]

Sub-pathway: D-glyceraldehyde 3-phosphate and beta-D-fructose 6-phosphate from D-ribose 5-phosphate and D-xylulose 5-phosphate (non-oxidative stage)
Step 2 of 3: transaldolase (EC 2.2.1.2). Genes: DAPPUDRAFT_304993 (E9GN60)
  D-sedoheptulose 7-phosphate + D-glyceraldehyde 3-phosphate = D-erythrose 4-phosphate + beta-D-fructose 6-phosphate [RHEA:17053]

Sub-pathway: D-ribulose 5-phosphate from D-glucose 6-phosphate (oxidative stage)
Step 1 of 3: glucose-6-phosphate dehydrogenase (NADP(+)) (EC 1.1.1.49); glucose-6-phosphate dehydrogenase [NAD(P)(+)] (EC 1.1.1.363). Genes: DAPPUDRAFT_48979 (E9GCL9)
  D-glucose 6-phosphate + NADP(+) = 6-phospho-D-glucono-1,5-lactone + NADPH + H(+) [RHEA:15841]
Step 2 of 3: 6-phosphogluconolactonase (EC 3.1.1.31). Genes: DAPPUDRAFT_302585 (E9GDE3)
  6-phospho-D-glucono-1,5-lactone + H2O = 6-phospho-D-gluconate + H(+) [RHEA:12556]
Step 3 of 3: phosphogluconate dehydrogenase (NADP(+)-dependent, decarboxylating) (EC 1.1.1.44). Genes: DAPPUDRAFT_240002 (E9GAM5), DAPPUDRAFT_328991 (E9HFC3), DAPPUDRAFT_300918 (E9HFF7)
  6-phospho-D-gluconate + NADP(+) = D-ribulose 5-phosphate + CO2 + NADPH [RHEA:10116]

Not placed at a step:
Other members. Genes: EOG090X0ACL (A0A4Y7MUY6)

Pathway: pentose phosphate pathway (carbohydrate degradation) in Daphnia pulex.
